Organism: Ictidomys tridecemlineatus
Source: Rat Genome Database Pathway Ontology annotations
Evidence codes: ISO sequence orthology

Genes annotated directly: ISO from SMPDB (23):
- Plpp1 (phospholipid phosphatase 1)
- Acer1 (alkaline ceramidase 1)
- Gba1 (glucosylceramidase beta 1)
- Enpp7 (ectonucleotide pyrophosphatase/phosphodiesterase 7)
- Sptlc2 (serine palmitoyltransferase long chain base subunit 2)
- Sgms1 (sphingomyelin synthase 1)
- Neu3 (neuraminidase 3)
- Sphk2 (sphingosine kinase 2)
- Acer3 (alkaline ceramidase 3)
- Glb1 (galactosidase beta 1)
- B4galt6 (beta-1,4-galactosyltransferase 6)
- Ugcg (UDP-glucose ceramide glucosyltransferase)
- Galc (galactosylceramidase)
- Sgpp2 (sphingosine-1-phosphate phosphatase 2)
- Arsa (arylsulfatase A)
- Kdsr (3-ketodihydrosphingosine reductase)
- Cerk (ceramide kinase)
- Ugt8 (UDP glycosyltransferase 8)
- Gal3st1 (galactose-3-O-sulfotransferase 1)
- Degs2 (delta 4-desaturase, sphingolipid 2)
- Gla (galactosidase alpha)
- Sgpl1 (sphingosine-1-phosphate lyase 1)
- Sptlc1 (serine palmitoyltransferase long chain base subunit 1)

Pathway: sphingolipid metabolic pathway
Those metabolic reactions involved in the synthesis, utilization and/or degradation of sphingolipids - important components of animal and plant membranes. They contain a long chain amino alcohol and a ceramide core. Ceramides are also the precursors of glycolipids, also referred to as glycosphingolipids, which have attached sugar(s).
Identifier: PW:0000197
Parent terms: is a lipid metabolic pathway
